cytokinins degradation

Organism: Camellia sinensis
Source: TeaCyc enzyme list, placed on PMN pathways by enzyme name (computationally predicted pathway/genome database)

Reactions in order:
1. trans-zeatin riboside + H2O + FAD + H+ => adenosine + 3-methyl-4-trans-hydroxy-2-butenal + FADH2 (EC 1.5.99; RXN-4681)
   no enzyme is linked to this step in the database
2. cis-zeatin + H2O + FAD + H+ => 3-methyl-4-cis-hydroxy-2-butenal + adenine + FADH2 (EC 1.5.99; RXN-4662)
   no enzyme is linked to this step in the database
3. trans-zeatin + H2O + FAD + H+ => adenine + 3-methyl-4-trans-hydroxy-2-butenal + FADH2 (EC 1.5.99; RXN-4661)
   enzyme: trans-zeatin:FAD oxidoreductase, encoded by CSS0019854, CSS0043664, CSS0001799
4. isopentenyl adenosine + H2O + FAD + H+ => adenosine + 3-methylbut-2-enal + FADH2 (EC 1.5.99; RXN-4641)
   no enzyme is linked to this step in the database
5. N6-dimethylallyladenine + FAD + H2O + H+ => 3-methylbut-2-enal + adenine + FADH2 (EC 1.5.99; RXN-4621)
   enzyme: isopentenyladenine:FAD oxidoreductase, encoded by CSS0019854, CSS0043664, CSS0000620, CSS0001799, CSS0032694, CSS0013195, CSS0046938, CSS0039008

Genes (8): CSS0019854, CSS0043664, CSS0001799, CSS0000620, CSS0032694, CSS0013195, CSS0046938, CSS0039008

Identifier: PWY-2841
Synonyms: Cytokinins oxidation
Pathway class: Cytokinin Degradation; Metabolic Clusters
Evidence in the reference record: author statement, experimental
References: PMID 11154345, 12721786

Summary (from the reference record of this pathway):
Cytokinins, which are N6-substituted purine derivatives, are a class of plant hormones that plays important physiological roles in plants, from promotion of cell division, to release of lateral buds from apical dominance or delay of senescence. Cytokinin homeostasis is regulated by the rate of biosynthesis, import, conjugation (mainly in the form of glycosides) and degradation. Cytokinins are irreversibly degraded by cytokinin oxidases which catalyse cleavage of the N6-isopentenyl-side chain resulting in formation of adenine-type compounds. Cytokinins isopentenyladenine, zeatins and their ribosides are cleaved in a single enzymatic step by oxidative side chain cleavage. This activity has been recorded in many plants and is thought to plant a key role in controlling cytokinin levels in plants.
